# Nucleocytoplasmic transport - Halanaeroarchaeum sp. HSR-CO
KEGG pathway hahs03013
Organism: Halanaeroarchaeum sp. HSR-CO (Prokaryotes > Archaea > Methanobacteriota > Halanaeroarchaeum)
The steps and any description are KEGG's general ones. This genome's genes are matched to them by orthology.
Class: Genetic Information Processing > Translation

The exchange of molecules between the nucleus and cytoplasm is mediated through nuclear pore complexes (NPCs) embedded in the nuclear envelope. The NPC is composed of highly conserved, distinct structural modules: the inner pore ring, the cytoplasmic and nuclear rings as well as the cytoplasmic filaments and the nuclear basket. Nuclear transport receptors (e.g. importins and exportins) mediate translocation of cargos through the NPC. Cargo proteins harbouring a nuclear export signal (NES) bind to exportins and Ran-GTP to form an export complex in the nucleoplasm. Nuclear export of bulk mRNA is provided by the non-karyopherin transport proteins TAP-p15 in a Ran-GTP-independent manner. Several EJC factors are known to function in mRNA export.

Genes:
  tEF1 (HSRCO_0556): elongation factor 1-alpha [K03231]
  gtpbp1 (HSRCO_2410): elongation factor 1-alpha [K03231]
  nmd3 (HSRCO_2786): 60S ribosomal export protein NMD3 [K07562]
